Ergothioneine biosynthesis in Micromonospora nigra

Class: Amino-acid biosynthesis. Proteins placed by automatic annotation (unreviewed entries).

Member: glutamate--cysteine ligase (EC 6.3.2.2). Genes: egtA (GA0070616_5238, A0A1C6T0X2)
  L-cysteine + L-glutamate + ATP = gamma-L-glutamyl-L-cysteine + ADP + phosphate + H(+) [RHEA:13285]
Member: L-histidine N(alpha)-methyltransferase (EC 2.1.1.44). Genes: egtD (GA0070616_5241, A0A1C6T0Y2)
  L-histidine + 3 S-adenosyl-L-methionine = hercynine + 3 S-adenosyl-L-homocysteine + 3 H(+) [RHEA:38471]
Member: gamma-glutamyl hercynylcysteine S-oxide synthase (EC 1.14.99.50). Genes: egtB (GA0070616_5239, A0A1C6T1R0)
  gamma-L-glutamyl-L-cysteine + hercynine + O2 = gamma-L-glutamyl-hercynylcysteine S-oxide + H2O [RHEA:42672]
Member: gamma-glutamyl hercynylcysteine S-oxide hydrolase (EC 3.5.1.118). Genes: egtC (GA0070616_5240, A0A1C6T0Z3)
  gamma-L-glutamyl-hercynylcysteine S-oxide + H2O = S-(hercyn-2-yl)-L-cysteine S-oxide + L-glutamate [RHEA:42684]
